Urate degradation in Paraburkholderia steynii

Class: Purine metabolism. Proteins placed by automatic annotation (unreviewed entries).

Sub-pathway: (S)-allantoin from urate
Step 3 of 3: 2-oxo-4-hydroxy-4-carboxy-5-ureidoimidazoline decarboxylase (EC 4.1.1.97). Genes: BZM27_33775 (A0A4R0X648)
  5-hydroxy-2-oxo-4-ureido-2,5-dihydro-1H-imidazole-5-carboxylate + H(+) = (S)-allantoin + CO2 [RHEA:26301]

Not placed at a step:
Other members. Genes: SAMN04487926_101111 (A0A7Z7AZL3)
